FAD biosynthesis in Brevundimonas naejangsanensis

Class: Cofactor biosynthesis. Proteins placed by automatic annotation (unreviewed entries).

Sub-pathway: FAD from FMN
Step 1 of 1: FAD synthase (EC 2.7.7.2); riboflavin kinase (EC 2.7.1.26). Genes: DA69_08850 (A0A172Y6I6), D8I30_01915 (A0A494RCQ3)
  FMN + ATP + H(+) = FAD + diphosphate [RHEA:17237]
  riboflavin + ATP = FMN + ADP + H(+) [RHEA:14357]
